Isopentenyl diphosphate biosynthesis via DXP pathway in Limoniibacter endophyticus

Class: Isoprenoid biosynthesis. Proteins placed by automatic annotation (unreviewed entries).

Sub-pathway: isopentenyl diphosphate from 1-deoxy-D-xylulose 5-phosphate
Step 3 of 6: 4-(cytidine 5'-diphospho)-2-C-methyl-D-erythritol kinase (EC 2.7.1.148). Genes: ispE (GCM10010136_18400, A0A8J3DNM2)
  4-CDP-2-C-methyl-D-erythritol + ATP = 4-CDP-2-C-methyl-D-erythritol 2-phosphate + ADP + H(+) [RHEA:18437]
Step 4 of 6: 2-C-methyl-D-erythritol 2,4-cyclodiphosphate synthase (EC 4.6.1.12); 2-C-methyl-D-erythritol 4-phosphate cytidylyltransferase (EC 2.7.7.60). Genes: ispDF (GCM10010136_04340, A0A8J3DLX3)
  4-CDP-2-C-methyl-D-erythritol 2-phosphate = 2-C-methyl-D-erythritol 2,4-cyclic diphosphate + CMP [RHEA:23864]
  2-C-methyl-D-erythritol 4-phosphate + CTP + H(+) = 4-CDP-2-C-methyl-D-erythritol + diphosphate [RHEA:13429]
Step 5 of 6: (E)-4-hydroxy-3-methylbut-2-enyl-diphosphate synthase (flavodoxin) (EC 1.17.7.3). Genes: ispG (GCM10010136_28470, A0A8J3GHU9)
  (2E)-4-hydroxy-3-methylbut-2-enyl diphosphate + oxidized [flavodoxin] + H2O + 2 H(+) = 2-C-methyl-D-erythritol 2,4-cyclic diphosphate + reduced [flavodoxin] [RHEA:43604]
Step 6 of 6: 4-hydroxy-3-methylbut-2-enyl diphosphate reductase (EC 1.17.7.4). Genes: ispH (GCM10010136_18810, A0A8J3DIV7)
  isopentenyl diphosphate + 2 oxidized [2Fe-2S]-[ferredoxin] + H2O = (2E)-4-hydroxy-3-methylbut-2-enyl diphosphate + 2 reduced [2Fe-2S]-[ferredoxin] + 2 H(+) [RHEA:24488]
  dimethylallyl diphosphate + 2 oxidized [2Fe-2S]-[ferredoxin] + H2O = (2E)-4-hydroxy-3-methylbut-2-enyl diphosphate + 2 reduced [2Fe-2S]-[ferredoxin] + 2 H(+) [RHEA:24825]
